Glutathione metabolism in Marivibrio halodurans

Class: Sulfur metabolism. Proteins placed by automatic annotation (unreviewed entries).

Member: glutathione gamma-glutamate hydrolase (EC 3.4.19.13); gamma-glutamyltransferase (EC 2.3.2.2). Genes: ggt (KAJ83_03025, A0A8J7RWT6)
  glutathione + H2O = L-cysteinylglycine + L-glutamate [RHEA:28807]
  an S-substituted glutathione + H2O = an S-substituted L-cysteinylglycine + L-glutamate [RHEA:59468]
  an N-terminal (5-L-glutamyl)-[peptide] + an alpha-amino acid = 5-L-glutamyl amino acid + an N-terminal L-alpha-aminoacyl-[peptide] [RHEA:23904]
